Organism: Microbacterium rhizomatis. Proteins placed by automatic annotation (unreviewed entries).

Sub-pathway: S-adenosyl-L-methionine from L-methionine
Step 1 of 1: methionine adenosyltransferase (EC 2.5.1.6). Genes: metK (F6B43_02595, A0A5J5J6G9)
  L-methionine + ATP + H2O = S-adenosyl-L-methionine + phosphate + diphosphate [RHEA:21080]

Pathway: S-adenosyl-L-methionine biosynthesis (amino-acid biosynthesis) in Microbacterium rhizomatis.
